Organism: Helianthus annuus
Source: MapMan bin assignment (PLAZA 5.0)

Genes assigned to this bin (4):
HanXRQChr17g0562571, HanXRQChr12g0383221, HanXRQChr14g0457481, HanXRQChr16g0520961

MapMan bin: Protein biosynthesis > translation initiation > mRNA loading > eIF4F mRNA unwinding complex > component eIF4G
Identifier: 17.4.2.3.2
Parent bin: Protein biosynthesis > translation initiation > mRNA loading > eIF4F mRNA unwinding complex
